Organism: Sphingobacterium spiritivorum ATCC 33861. Proteins placed by automatic annotation (unreviewed entries).

Member: thymidylate synthase (EC 2.1.1.45). Genes: thyA (HMPREF0766_14417, D7VTU7)
  dUMP + (6R)-5,10-methylene-5,6,7,8-tetrahydrofolate = 7,8-dihydrofolate + dTMP [RHEA:12104]

Pathway: dTTP biosynthesis (pyrimidine metabolism) in Sphingobacterium spiritivorum ATCC 33861.
